Organism: Zea mays
Source: MapMan bin assignment (PLAZA 5.0)

Genes assigned to this bin (11):
LOC103629864, LOC100274751, LOC103639352, LOC103633593, LOC103637966, LOC103642738, Zm00001eb252270, Zm00001eb287360, Zm00001eb280450, LOC100280936, Zm00001eb438750

MapMan bin: Carbohydrate metabolism > nucleotide sugar biosynthesis > UDP-D-galacturonic acid biosynthesis > UDP-D-glucuronic acid 4-epimerase
Identifier: 3.13.4.1
Parent bin: Carbohydrate metabolism > nucleotide sugar biosynthesis > UDP-D-galacturonic acid biosynthesis
